Urea degradation in Halomonas daqiaonensis

Class: Nitrogen metabolism. Proteins placed by automatic annotation (unreviewed entries).

Sub-pathway: CO(2) and NH(3) from urea (urease route)
Step 1 of 1: urease (EC 3.5.1.5). Genes: ureC (SAMN04488129_102137, A0A1H7H4E2), ureA (SAMN04488129_102139, A0A1H7H695), ureB (SAMN04488129_102138, A0A1H7H873)
  urea + 2 H2O + H(+) = hydrogencarbonate + 2 NH4(+) [RHEA:20557]
